L-methionine biosynthesis via de novo pathway in Marinospirillum celere

Class: Amino-acid biosynthesis. Proteins placed by automatic annotation (unreviewed entries).

Sub-pathway: L-homoserine from L-aspartate
Step 1 of 3: aspartate kinase (EC 2.7.2.4). Genes: SAMN05660443_1048 (A0A1I1FP07)
  L-aspartate + ATP = 4-phospho-L-aspartate + ADP [RHEA:23776]
Step 2 of 3: aspartate-semialdehyde dehydrogenase (EC 1.2.1.11). Genes: asd (SAMN05660443_2675, A0A1I1J8N4)
  L-aspartate 4-semialdehyde + phosphate + NADP(+) = 4-phospho-L-aspartate + NADPH + H(+) [RHEA:24284]
Step 3 of 3: homoserine dehydrogenase (EC 1.1.1.3). Genes: SAMN05660443_1936 (A0A1I1HD81)
  L-homoserine + NAD(+) = L-aspartate 4-semialdehyde + NADH + H(+) [RHEA:15757]

Sub-pathway: O-succinyl-L-homoserine from L-homoserine
Step 1 of 1: homoserine O-succinyltransferase (EC 2.3.1.46). Genes: metXS (SAMN05660443_1980, A0A1I1HRJ1)
  L-homoserine + succinyl-CoA = O-succinyl-L-homoserine + CoA [RHEA:22008]

Sub-pathway: L-homocysteine from O-succinyl-L-homoserine
Step 1 of 1. Genes: metZ (SAMN05660443_2664, A0A1I1J7Y2)
  O-succinyl-L-homoserine + hydrogen sulfide = L-homocysteine + succinate [RHEA:27826]

Sub-pathway: L-methionine from L-homocysteine (MetE route)
Step 1 of 1: 5-methyltetrahydropteroyltriglutamate--homocysteine S-methyltransferase (EC 2.1.1.14). Genes: metE (SAMN05660443_1878, A0A1I1H940)
  5-methyltetrahydropteroyltri-L-glutamate + L-homocysteine = tetrahydropteroyltri-L-glutamate + L-methionine [RHEA:21196]

Sub-pathway: L-methionine from L-homocysteine (MetH route)
Step 1 of 1: methionine synthase (EC 2.1.1.13). Genes: SAMN05660443_0770 (A0A1I1ERA7)
  (6S)-5-methyl-5,6,7,8-tetrahydrofolate + L-homocysteine = (6S)-5,6,7,8-tetrahydrofolate + L-methionine [RHEA:11172]
